Riboflavin biosynthesis in Thermoflavifilum thermophilum

Class: Cofactor biosynthesis. Proteins placed by automatic annotation (unreviewed entries).

Sub-pathway: 2-hydroxy-3-oxobutyl phosphate from D-ribulose 5-phosphate
Step 1 of 1: 3,4-dihydroxy-2-butanone-4-phosphate synthase (EC 4.1.99.12); GTP cyclohydrolase II (EC 3.5.4.25). Genes: ribBA (SAMN05660895_1812, A0A1I7NGU2)
  D-ribulose 5-phosphate = (2S)-2-hydroxy-3-oxobutyl phosphate + formate + H(+) [RHEA:18457]
  GTP + 4 H2O = 2,5-diamino-6-hydroxy-4-(5-phosphoribosylamino)-pyrimidine + formate + 2 phosphate + 3 H(+) [RHEA:23704]

Sub-pathway: 5-amino-6-(D-ribitylamino)uracil from GTP
Step 2 of 4: diaminohydroxyphosphoribosylaminopyrimidine deaminase (EC 3.5.4.26); 5-amino-6-(5-phosphoribosylamino)uracil reductase (EC 1.1.1.193). Genes: SAMN05660895_1944 (A0A1I7NI66)
  2,5-diamino-6-hydroxy-4-(5-phosphoribosylamino)-pyrimidine + H2O + H(+) = 5-amino-6-(5-phospho-D-ribosylamino)uracil + NH4(+) [RHEA:21868]
  5-amino-6-(5-phospho-D-ribitylamino)uracil + NADP(+) = 5-amino-6-(5-phospho-D-ribosylamino)uracil + NADPH + H(+) [RHEA:17845]

Sub-pathway: riboflavin from 2-hydroxy-3-oxobutyl phosphate and 5-amino-6-(D-ribitylamino)uracil
Step 1 of 2: 6,7-dimethyl-8-ribityllumazine synthase (EC 2.5.1.78). Genes: ribH (SAMN05660895_0206, A0A1I7MZP4)
  (2S)-2-hydroxy-3-oxobutyl phosphate + 5-amino-6-(D-ribitylamino)uracil = 6,7-dimethyl-8-(1-D-ribityl)lumazine + phosphate + 2 H2O + H(+) [RHEA:26152]
